# Cytoskeleton in muscle cells - Ailuropoda melanoleuca (giant panda)
KEGG pathway aml04820
Organism: Ailuropoda melanoleuca (giant panda) (Eukaryotes > Animals > Mammals > Carnivora)
Derived from the reference map by orthology, which does not show that the pathway is active here.
Class: Cellular Processes > Cell motility

[Genes]
* AMPD1 (100464697): AMP deaminase 1-like [K01490; EC 3.5.4.6]
* AMPD2 (100466659): adenosine monophosphate deaminase 2 [K01490; EC 3.5.4.6]
* AMPD3 (100477550): adenosine monophosphate deaminase 3 [K01490; EC 3.5.4.6]
* ATP1A3 (100477585): ATPase, Na+/K+ transporting, alpha 3 polypeptide [K01539; EC 7.2.2.13]
* ATP1A1 (100477989): sodium/potassium-transporting ATPase subunit alpha-1-like [K01539; EC 7.2.2.13]
* 100480641: sodium/potassium-transporting ATPase subunit alpha-2-like [K01539; EC 7.2.2.13]
* ATP1A4 (100480890): ATPase, Na+/K+ transporting, alpha 4 polypeptide [K01539; EC 7.2.2.13]
* ATP1B2 (100468266): sodium/potassium-transporting ATPase subunit beta-2-like [K01540]
* ATP1B1 (100469080): sodium/potassium-transporting ATPase subunit beta-1-like [K01540]
* ATP1B4 (100481012): protein ATP1B4-like [K01540]
* ATP1B3 (100484596): sodium/potassium-transporting ATPase subunit beta-3-like [K01540]
* ENO3 (100464368): beta-enolase-like [K01689; EC 4.2.1.11]
* ENO2 (100474299): enolase 2 (gamma, neuronal) [K01689; EC 4.2.1.11]
* ENO1 (100476305): alpha-enolase-like [K01689; EC 4.2.1.11]
* 117800325: alpha-enolase [K01689; EC 4.2.1.11]
* 117800431: beta-enolase-like isoform X1 [K01689; EC 4.2.1.11]
* FMN2 (100479079): LOW QUALITY PROTEIN: formin-2 [K02184]
* DAAM1 (100470657): dishevelled associated activator of morphogenesis 1 [K04512]
* DAAM2 (100475097): dishevelled associated activator of morphogenesis 2 [K04512]
* THBS4 (100471588): thrombospondin-4-like [K04659]
* THBS3 (100475917): thrombospondin 3 [K04659]
* COMP (100479895): cartilage oligomeric matrix protein-like [K04659]
* THBS2 (100481026): thrombospondin-2-like [K04659]
* DCN (100480546): decorin-like [K04660]
* LAMA1 (100465830): laminin, alpha 1 [K05637]
* LAMA2 (100484712): laminin, alpha 2 [K05637]
* ACTG1 (100466132): actin [K05692]
* 100481739: actin [K05692]
* 117800125: actin, cytoplasmic 1 [K05692]
* 117800181: actin, cytoplasmic type 5 isoform X1 [K05692]
* 117800361: actin, cytoplasmic 1-like [K05692]
* 117800408: actin, cytoplasmic 1 [K05692]
* VCL (100476722): vinculin [K05700]
* FN1 (100464134): fibronectin 1 [K05717]
* ITGB1 (100482697): integrin beta-1-like [K05719]
* MYL1 (100466173): myosin light chain 1/3, skeletal muscle isoform isoform X1 [K05738]
* 117800069: myosin light chain 3, skeletal muscle isoform-like [K05738]
* DIAPH1 (100478130): diaphanous homolog 1 (Drosophila) [K05740]
* DIAPH2 (100483532): diaphanous homolog 2 (Drosophila) [K05741]
* DIAPH3 (100475459): diaphanous homolog 3 (Drosophila) [K05745]
* TNNC1 (100484935): troponin C type 1 (slow) [K05865]
* 117800158: troponin C, slow skeletal and cardiac muscles-like [K05865]
* SPTAN1 (100483165): spectrin alpha chain, non-erythrocytic 1 isoform X1 [K06114]
* SPTBN5 (100470744): LOW QUALITY PROTEIN: spectrin beta chain, non-erythrocytic 5 [K06115]
* SPTBN4 (100472442): LOW QUALITY PROTEIN: spectrin beta chain, non-erythrocytic 4 [K06115]
* SPTBN1 (100477448): spectrin beta chain, non-erythrocytic 1 isoform X1 [K06115]
* COL5A3 (100471198): collagen, type V, alpha 3 [K06236, K19721]
* COL3A1 (100472350): uncharacterized LOC100472350 [K06236, K19720]
* COL5A2 (100472599): collagen, type V, alpha 2 [K06236, K19721]
* COL2A1 (100474711): collagen, type II, alpha 1 [K06236]
* COL1A2 (100474885): collagen alpha-2(I) chain-like [K06236]
* COL11A2 (100476192): collagen, type XI, alpha 2 [K06236, K19721]
* COL1A1 (100476237): uncharacterized LOC100476237 [K06236]
* COL27A1 (100477796): collagen, type XXVII, alpha 1 [K06236, K19721]
* COL5A1 (100479592): collagen alpha-1(V) chain-like [K06236, K19721]
* COL4A3 (100478660): collagen, type IV, alpha 3 (Goodpasture antigen) [K06237]
* COL4A1 (100478752): collagen, type IV, alpha 1 [K06237]
* COL4A4 (100478914): collagen, type IV, alpha 4 [K06237]
* COL4A2 (100479004): collagen alpha-2(IV) chain-like [K06237]
* COL4A6 (100479688): collagen, type IV, alpha 6 [K06237]
* COL4A5 (100480195): collagen alpha-5(IV) chain-like [K06237]
* COL6A6 (100463941): collagen, type VI, alpha 6 [K06238]
* COL6A1 (100464071): collagen alpha-1(VI) chain-like [K06238]
* COL6A3 (100465530): collagen, type VI, alpha 3 [K06238]
* COL6A2 (100483347): collagen alpha-2(VI) chain-like [K06238]
* COL6A5 (100484892): collagen alpha-5(VI) chain isoform X1 [K06238]
* 105241345: collagen alpha-4(VI) chain [K06238]
* AGRN (100470903): agrin-like [K06254]
* HSPG2 (100467831): heparan sulfate proteoglycan 2 [K06255]
* SDC1 (100471083): syndecan-1-like [K06257]
* DAG1 (100475723): dystroglycan-like [K06265]
* TLN2 (100469891): talin 2 [K06271]
* TLN1 (100471856): talin 1 [K06271]
* ZYX (100479855): zyxin-like [K06273]
* ITGA2B (100484185): integrin, alpha 2b (platelet glycoprotein IIb of IIb/IIIa complex, antigen CD41) [K06476]
* ITGA1 (100476147): integrin, alpha 1 [K06480]
* ITGA2 (100476403): integrin alpha-2-like [K06481]
* ITGA3 (100479748): integrin alpha-3-like [K06482]
* ITGA4 (100464670): integrin, alpha 4 (antigen CD49D, alpha 4 subunit of VLA-4 receptor) [K06483]
* ITGA5 (100479433): integrin, alpha 5 (fibronectin receptor, alpha polypeptide) [K06484]
* ITGA6 (100474079): integrin, alpha 6 [K06485]
* 100482044: integrin alpha-V-like [K06487]
* ITGAV (100483894): integrin alpha-V-like [K06487]
* ITGB3 (100476256): integrin, beta 3 (platelet glycoprotein IIIa, antigen CD61) [K06493]
* ITGB4 (100469928): integrin beta-4-like [K06525]
* ITGA7 (100475280): integrin, alpha 7 [K06583]
* ITGA8 (100478512): integrin, alpha 8 [K06584]
* ITGA9 (100480310): integrin, alpha 9 [K06585]
* ITGA10 (100483953): integrin, alpha 10 [K06586]
* ITGA11 (100479237): integrin, alpha 11 [K06587]
* ITGB5 (100476382): integrin beta-5-like [K06588]
* ITGB6 (100471721): integrin, beta 6 [K06589]
* ITGB7 (100474212): integrin, beta 7 [K06590]
* ITGB8 (100468149): integrin, beta 8 [K06591]
* VCAN (100476923): versican core protein-like [K06793]
* FBN1 (100475873): fibrillin-1 isoform X1 [K06825]
* NID1 (100468948): nidogen-1 [K06826]
* NID2 (105240785): nidogen-2 isoform X3 [K06826]
* DSG2 (100468942): desmoglein 2 [K07597]
* DSC2 (100468442): desmocollin-2 isoform X1 [K07601]
* VIM (100464155): vimentin [K07606]
* DES (100469020): desmin [K07610]
* LMNB2 (100466430): lamin-B2 [K07611]
* LMNB1 (100475957): lamin-B1 [K07611]
* BGN (100477011): biglycan [K08118]
* COL9A2 (100477095): collagen alpha-2(IX) chain isoform X1 [K08131]
* COL9A3 (105240457): collagen alpha-3(IX) chain [K08131]
* COL9A1 (105240522): collagen alpha-1(IX) chain isoform X2 [K08131]
* CAPN3 (100478387): calpain-3 isoform X1 [K08573; EC 3.4.22.54]
* ANK2 (100465763): ankyrin-2 isoform X1 [K09255]
* ANK3 (100477037): ankyrin-3 isoform X10 [K09259]
* TPM3 (100482767): tropomyosin alpha-3 chain isoform X7 [K09290]
* 117799607: tropomyosin alpha-3 chain-like [K09290]
* CSRP1 (100466895): cysteine and glycine-rich protein 1 [K09377]
* CSRP3 (100474408): cysteine and glycine-rich protein 3 [K09377]
* CSRP2 (100482683): cysteine and glycine-rich protein 2 [K09377]
* JUP (100466345): junction plakoglobin [K10056]
* MYL2 (100483724): myosin regulatory light chain 2 [K10351]
* MYH9 (100466547): myosin-9-like [K10352]
* MYH14 (100468242): myosin-14-like [K10352]
* MYH7B (100469409): myosin, heavy chain 7B, cardiac muscle, beta [K10352, K24220]
* 100469933: myosin-7-like [K10352, K17751]
* MYH6 (100470185): myosin-6-like [K10352, K17751]
* MYH10 (100473449): myosin, heavy chain 10, non-muscle [K10352]
* MYH15 (100480272): myosin-15-like [K10352, K24220]
* MYH3 (100482254): myosin, heavy chain 3, skeletal muscle, embryonic [K10352, K24220]
* 100482687: myosin-2-like [K10352, K24220]
* 100482937: myosin-1-like [K10352, K24220]
* 100483191: myosin-4-like [K10352, K24220]
* 100483607: myosin-8-like [K10352, K24220]
* MYH16 (100483776): myosin-7-like [K10352]
* MYH11 (100484803): myosin, heavy chain 11, smooth muscle [K10352]
* ACTA1 (100473191): actin, alpha skeletal muscle [K10354]
* 117800084: actin, alpha skeletal muscle-like [K10354]
* CAPZA3 (100470364): F-actin-capping protein subunit alpha-3 [K10364]
* CAPZA2 (100478976): F-actin-capping protein subunit alpha-2 [K10364]
* CAPZA1 (100481414): F-actin-capping protein subunit alpha-1 [K10364]
* CAPZB (100477703): F-actin-capping protein subunit beta isoform X1 [K10365]
* DMD (100484758): dystrophin isoform X11 [K10366]
* TMOD2 (100465914): tropomodulin-2 [K10370]
* TMOD3 (100466167): tropomodulin-3 [K10370]
* TMOD1 (100472910): LOW QUALITY PROTEIN: tropomodulin-1 [K10370]
* TMOD4 (100478835): tropomodulin-4 isoform X2 [K10370]
* TNNI1 (100472082): troponin I, slow skeletal muscle [K10371]
* TNNT1 (100471217): troponin T, slow skeletal muscle isoform X1 [K10372]
* TPM1 (100465955): tropomyosin alpha-1 chain isoform X15 [K10373]
* 117799593: tropomyosin alpha-1 chain-like [K10373]
* 117800105: tropomyosin alpha-1 chain isoform X1 [K10373]
* TPM2 (100471103): tropomyosin beta chain isoform X1 [K10374]
* TPM4 (100470823): tropomyosin alpha-4 chain isoform X1 [K10375]
* DSP (100481906): desmoplakin isoform X1 [K10381]
* PLEC (100481602): LOW QUALITY PROTEIN: plectin [K10388]
* TRIM54 (100476620): tripartite motif-containing protein 54 [K10653]
* 100473935: tripartite motif-containing protein 55 [K10654]
* TRIM63 (100483233): E3 ubiquitin-protein ligase TRIM63 isoform X1 [K10655; EC 2.3.2.27]
* TNNC2 (100473401): troponin C [K12042]
* 117800170: troponin C, skeletal muscle [K12042]
* TNNI2 (100482680): troponin I, fast skeletal muscle isoform X2 [K12043]
* 117799870: troponin I, fast skeletal muscle-like [K12043]
* TNNI3 (100471638): troponin I, cardiac muscle [K12044]
* TNNT2 (100467396): troponin T, cardiac muscle isoform X1 [K12045]
* TNNT3 (100482930): troponin T, fast skeletal muscle isoform X1 [K12046]
* 117800071: troponin T, fast skeletal muscle-like [K12046]
* ACTC1 (100464234): actin, alpha cardiac muscle 1 [K12314]
* ACTG2 (100476728): actin, gamma-enteric smooth muscle [K12315]
* MYBPC1 (100484135): myosin-binding protein C, slow-type [K12557]
* MYBPC2 (100467229): LOW QUALITY PROTEIN: myosin-binding protein C, fast-type [K12558]
* SGCD (100475193): delta-sarcoglycan isoform X1 [K12563]
* SGCG (100466169): gamma-sarcoglycan isoform X1 [K12564]
* SGCA (100476488): alpha-sarcoglycan isoform X1 [K12565]
* SGCB (100477567): beta-sarcoglycan [K12566]
* TTN (100476638): LOW QUALITY PROTEIN: titin [K12567; EC 2.7.11.1]
* MYBPC3 (100476063): myosin-binding protein C, cardiac-type [K12568]
* EMD (100483911): emerin isoform X2 [K12569]
* LMNA (100469629): lamin [K12641]
* PKP2 (100473614): plakophilin 2 [K12642]
* MYL3 (100466054): myosin light chain 3 [K12749]
* 117799519: myosin light chain 1, cardiac muscle [K12749]
* MYL4 (100475266): myosin light chain 4 isoform X4 [K12750]
* MYL5 (100480867): myosin light chain 5-like [K12753]
* MYL7 (100475493): myosin regulatory light chain 2 [K12754]
* MYL9 (100465571): myosin regulatory light polypeptide 9-like [K12755]
* MYL11 (100480191): myosin regulatory light chain 2 [K12758]
* 117799351: myosin regulatory light chain 2, skeletal muscle isoform-like [K12758]
* ELN (105238008): elastin [K14211]
* FHL1 (100468416): four and a half LIM domains protein 1 isoform X3 [K14365]
* FHL2 (100474940): four and a half LIM domains protein 2 [K14380]
* SDC2 (100467491): syndecan-2-like [K16336]
* SDC3 (100480106): syndecan 3 [K16337]
* SDC4 (100484504): syndecan-4-like [K16338]
* THBS1 (100465724): thrombospondin 1 [K16857]
* FBLN1 (100473388): fibulin-1 isoform X1 [K17307]
* FBLN2 (100475406): fibulin-2 isoform X1 [K17307]
* 105234526: obscurin-like [K17531; EC 2.7.11.1]
* OBSCN (105242097): obscurin [K17531; EC 2.7.11.1]
* NEB (100463851): LOW QUALITY PROTEIN: nebulin [K18267]
* SYNE1 (100484267): nesprin-1 [K19326]
* SYNE2 (100471746): nesprin-2 [K19346]
* SUN1 (100475189): SUN domain-containing protein 1/2 [K19347]
* SUN2 (100482822): SUN domain-containing protein 1/2 [K19347]
* LBR (100470463): delta(14)-sterol reductase LBR [K19532; EC 1.3.1.70]
* COL11A1 (100468912): collagen alpha-1(XI) chain isoform X2 [K19721]
* COL24A1 (100473016): collagen alpha-1(XXIV) chain isoform X1 [K19721]
* PDLIM5 (100466644): PDZ and LIM domain protein 5 isoform X8 [K19867]
* LDB3 (100472583): LIM domain-binding protein 3 isoform X1 [K19867]
* PDLIM7 (100474495): PDZ and LIM domain protein 7 isoform X1 [K19867]
* MYOT (100463999): myotilin isoform X1 [K19875]
* TCAP (100480786): telethonin [K19879]
* ACTN2 (100481134): actinin, alpha 2 [K21073]
* ACTN3 (100481456): alpha-actinin-3-like [K21073]
* ANKRD1 (100464317): ankyrin repeat domain-containing protein 1 [K21433]
* ANKRD2 (100478311): ankyrin repeat domain-containing protein 2 [K21434]
* ANKRD23 (100465214): ankyrin repeat domain-containing protein 23 [K21438]
* SYNE3 (100479920): nesprin-3 [K21761]
* MYPN (100479463): myopalladin isoform X1 [K22028]
* LMOD2 (100470432): leiomodin-2 [K22030]
* LMOD1 (100471580): leiomodin-1 [K22030]
* LMOD3 (100480110): leiomodin-3 [K22030]
* SSPN (100479654): sarcospan isoform X1 [K22194]
* FBN2 (100464063): fibrillin-2 isoform X1 [K23342]
* FBN3 (100476729): fibrillin-3 [K23342]
* PDLIM3 (100469355): PDZ and LIM domain protein 3 isoform X1 [K23353]
* PDLIM1 (100469961): PDZ and LIM domain protein 1 [K23353]
* PDLIM2 (100471834): PDZ and LIM domain protein 2 isoform X2 [K23353]
* PDLIM4 (100481220): PDZ and LIM domain protein 4 isoform X1 [K23353]
* SPTBN2 (100483386): spectrin beta chain, non-erythrocytic 2 isoform X2 [K23932]
* FMNL3 (100468350): LOW QUALITY PROTEIN: formin-like protein 3 [K23957]
* FMNL1 (100471515): formin-like protein 1 isoform X1 [K23957]
* FMNL2 (100473219): LOW QUALITY PROTEIN: formin-like protein 2 [K23957]
* 100467275: inverted formin-2 [K23958]
* SNTA1 (100472670): alpha-1-syntrophin isoform X1 [K24063]
* SNTB2 (100474561): beta-2-syntrophin [K24064]
* SNTB1 (105240357): beta-1-syntrophin [K24064]
* SYNPO2 (105237295): synaptopodin-2 isoform X1 [K24066]
* MYH13 (100463666): LOW QUALITY PROTEIN: myosin-13 [K24220]
* FHL3 (100480508): four and a half LIM domains protein 3 [K24414]
* 100467296: nebulin-related-anchoring protein isoform X1 [K24421]
* MYBPHL (100465659): LOW QUALITY PROTEIN: myosin-binding protein H-like [K24494]
* MYBPH (100484795): myosin-binding protein H isoform X1 [K24494]
* MYOM2 (100466287): myomesin-2 [K24495]
* MYOM3 (100473160): myomesin-3 [K24495]
* MYOM1 (100482047): myomesin-1 isoform X1 [K24495]
* NEBL (100463626): nebulette [K25865]
* MYOZ3 (100470175): myozenin-3 isoform X2 [K26050]
* MYOZ1 (100478411): myozenin-1 [K26050]
* MYOZ2 (100483538): myozenin-2 [K26050]
* DTNA (100467566): dystrobrevin alpha isoform X19 [K26998]
* SGCE (100474630): epsilon-sarcoglycan isoform X3 [K27061]
* SGCZ (100472010): zeta-sarcoglycan [K27062]
* XIRP2 (100475076): xin actin-binding repeat-containing protein [K27381]
* XIRP1 (100481140): xin actin-binding repeat-containing protein [K27381]
* CKM (100480943): creatine kinase M-type-like [K27382; EC 2.7.3.2]
* 117800177: creatine kinase M-type-like [K27382; EC 2.7.3.2]
* FLNC (100475857): filamin C, gamma [K27393]
* TMEM43 (100474642): transmembrane protein 43 [K27488]
